PSMC3IP: predicted functional interactions
Reactome functional interaction network. Organism: Homo sapiens.

- PSMC3IP has a predicted functional interaction (classifier score) with BLM (0.92), BRIP1 (0.92), CHEK2 (0.89), EME1 (0.90), EXO1 (0.91), PKMYT1 (0.90), RAD51AP1 (0.92), RAD54L (0.94), TRIP13 (0.90), XRCC2 (0.93).